Organism: Vanilla planifolia
Source: MapMan bin assignment (PLAZA 5.0)

Global genome (4):
HPP92_019877, HPP92_019886, HPP92_020750, HPP92_024778

Transcription-coupled (5):
HPP92_001879, HPP92_001976, HPP92_002243, HPP92_008818, HPP92_009781

Multi-functional TFIIh complex (16):
HPP92_026404, HPP92_024312, HPP92_015146, HPP92_016056, HPP92_021979, HPP92_013333, HPP92_021390, HPP92_028601, HPP92_024286, HPP92_001407, HPP92_022012, HPP92_026638, HPP92_021892, HPP92_015722, HPP92_023768, HPP92_014763

XPF-ERCC1 endonuclease complex (7):
HPP92_001389, HPP92_015091, HPP92_013056, HPP92_028226, HPP92_000026, HPP92_028029, HPP92_027917

Endonuclease (1):
HPP92_006940

MapMan bin: DNA damage response > nucleotide excision repair (NER)
Identifier: 14.6
Parent bin: DNA damage response
Child terms with annotated genes: DNA damage response > nucleotide excision repair (NER) > global genome nucleotide excision repair (GG-NER) (4); DNA damage response > nucleotide excision repair (NER) > transcription-coupled nucleotide excision repair (TC-NER) (5); DNA damage response > nucleotide excision repair (NER) > multi-functional TFIIh complex (16); DNA damage response > nucleotide excision repair (NER) > XPF-ERCC1 DNA repair endonuclease complex (7); DNA damage response > nucleotide excision repair (NER) > DNA repair endonuclease (XPG) (1)
